Clusters of the STRING functional association network
Organism: Blastocystis sp. ATCC 50177/Nand II

Transcription factor TFIID complex: AV274_6406, AV274_3297, AV274_3399, AV274_0473, AV274_0683
Mediator complex: AV274_5183, AV274_2745, MED6, AV274_1024, AV274_1153
RNA Polymerase III Transcription Initiation, and RNA polymerase I complex: AV274_5722, AV274_1487, AV274_6421, AV274_6291, AV274_4741, AV274_2239, AV274_4370, AV274_5068, AV274_5148, AV274_4959, AV274_4779, AV274_4521, AV274_4440, AV274_4214, AV274_4260, AV274_4188, AV274_4040, AV274_3745, AV274_3620, AV274_2316, AV274_3029, AV274_3041, AV274_3046, AV274_2570, AV274_2022, AV274_1137, AV274_0691, AV274_0970, AV274_0767, AV274_0560, AV274_0486, AV274_0050, AV274_0355
RNA Polymerase III Transcription Initiation, and RNA polymerase I complex: AV274_5722, AV274_6421, AV274_6291, AV274_4741, AV274_2239, AV274_4370, AV274_5068, AV274_4779, AV274_4521, AV274_4214, AV274_4260, AV274_4040, AV274_3745, AV274_3620, AV274_2316, AV274_3041, AV274_3046, AV274_2570, AV274_2022, AV274_0691, AV274_0767, AV274_0560, AV274_0486, AV274_0050, AV274_0355
RNA Polymerase III Transcription Initiation, and RNA polymerase I complex: AV274_5722, AV274_6291, AV274_4741, AV274_2239, AV274_4370, AV274_4779, AV274_4521, AV274_4260, AV274_4040, AV274_3620, AV274_2316, AV274_3041, AV274_3046, AV274_2570, AV274_2022, AV274_0691, AV274_0767, AV274_0486, AV274_0050, AV274_0355
RNA polymerase III complex: AV274_5722, AV274_6291, AV274_4370, AV274_4779, AV274_4521, AV274_4260, AV274_2316, AV274_0691, AV274_0767, AV274_0486, AV274_0050
RNA polymerase III complex: AV274_5722, AV274_6291, AV274_4521, AV274_2316, AV274_0486, AV274_0050
Transcription by RNA polymerase I, and Nucleoside binding: AV274_2239, AV274_4040, AV274_3041, AV274_3046, AV274_2022
Mixed, incl. Ribosomal protein L1, and Ribosomal protein L28e: AV274_5593, AV274_4202, AV274_4799, AV274_3840, AV274_0527
DNA replication-dependent chromatin assembly, and Heterochromatin organization: AV274_5111, AV274_1234, AV274_4408, AV274_2863, AV274_1126
Receptor Mediated Mitophagy, and Lysine-acetylated histone binding: AV274_6322, AV274_6248, AV274_5918, AV274_5247, AV274_4653, AV274_5195, AV274_5171, AV274_5080, AV274_4753, AV274_3183, AV274_3819, AV274_3892, AV274_2369, AV274_2127, AV274_0311, AV274_0199
Receptor Mediated Mitophagy, and Protein-tyrosine phosphatase: AV274_6248, AV274_5918, AV274_5247, AV274_4653, AV274_5195, AV274_5080, AV274_2369, AV274_2127, AV274_0311, AV274_0199
Receptor Mediated Mitophagy: AV274_5918, AV274_5195, AV274_2369, AV274_2127, AV274_0311
Mixed, incl. PPM-type phosphatase-like domain, and NOD-like receptor signaling pathway: AV274_6565, AV274_6386, AV274_5702, AV274_5549, AV274_5557, AV274_6236, AV274_6366, AV274_5922, AV274_4544, AV274_5189, AV274_4498, AV274_4228, AV274_4285, AV274_4944, AV274_3838, AV274_4476, AV274_4699, AV274_4711, AV274_3567, AV274_4567, AV274_3359, AV274_3315, AV274_3259, AV274_3105, AV274_4201, AV274_3490, AV274_2598, AV274_3242, AV274_2513, AV274_2296, AV274_2076, AV274_3019, AV274_3048, AV274_1847, AV274_1760, AV274_2113, AV274_2010, AV274_1094, AV274_2240, AV274_1928, AV274_1903, AV274_1774, AV274_0746, AV274_0542, AV274_1274, AV274_0393, AV274_0399, AV274_0374
PPM-type phosphatase-like domain, and NOD-like receptor signaling pathway: AV274_6565, AV274_6386, AV274_5549, AV274_5557, AV274_6236, AV274_6366, AV274_5922, AV274_4544, AV274_5189, AV274_4498, AV274_4285, AV274_3838, AV274_4476, AV274_4711, AV274_3567, AV274_4567, AV274_3315, AV274_3259, AV274_4201, AV274_3490, AV274_2598, AV274_3242, AV274_2513, AV274_2296, AV274_2076, AV274_3019, AV274_1847, AV274_1760, AV274_2113, AV274_2010, AV274_2240, AV274_1928, AV274_1903, AV274_1774, AV274_0746, AV274_0542, AV274_1274, AV274_0393, AV274_0399, AV274_0374
PPM-type phosphatase-like domain, and NOD-like receptor signaling pathway: AV274_6565, AV274_6386, AV274_6366, AV274_4544, AV274_5189, AV274_4285, AV274_4476, AV274_4711, AV274_3567, AV274_3259, AV274_4201, AV274_2598, AV274_3242, AV274_2513, AV274_2296, AV274_3019, AV274_1847, AV274_1760, AV274_2010, AV274_2240, AV274_1928, AV274_1903, AV274_1774, AV274_0746, AV274_0542, AV274_0393, AV274_0399, AV274_0374
Mixed, incl. PPM-type phosphatase-like domain, and Stress-activated protein kinase signaling cascade: AV274_6565, AV274_6386, AV274_6366, AV274_4285, AV274_4476, AV274_4711, AV274_3259, AV274_4201, AV274_2598, AV274_3242, AV274_2296, AV274_3019, AV274_1847, AV274_1760, AV274_2010, AV274_2240, AV274_1928, AV274_1903, AV274_1774, AV274_0746, AV274_0542, AV274_0393
PPM-type phosphatase-like domain, and Stress-activated protein kinase signaling cascade: AV274_6565, AV274_6366, AV274_4285, AV274_4476, AV274_4711, AV274_3259, AV274_4201, AV274_2598, AV274_3242, AV274_1847, AV274_1760, AV274_2010, AV274_1928, AV274_1903, AV274_1774, AV274_0542
Regulation of Wnt signaling pathway, and Stress-activated protein kinase signaling cascade: AV274_6565, AV274_6366, AV274_4285, AV274_4476, AV274_3259, AV274_3242, AV274_1928, AV274_1903, AV274_1774, AV274_0542
Stress-activated protein kinase signaling cascade, and Regulation of Wnt signaling pathway: AV274_6565, AV274_6366, AV274_4285, AV274_3242, AV274_1928
Formation of the ternary complex, and subsequently, the 43S complex: AV274_2445, AV274_6314, AV274_6280, AV274_6074, AV274_6385, AV274_5914, AV274_5757, AV274_1507, AV274_0217, AV274_1742, AV274_5391, AV274_4391, AV274_4311, AV274_4304, AV274_5182, AV274_5046, AV274_3082, AV274_3737, AV274_3720, AV274_4524, AV274_3366, AV274_3722, AV274_2787, AV274_3697, AV274_3500, AV274_2817, AV274_0289, AV274_3557, AV274_2532, AV274_2156, AV274_2976, AV274_2577, AV274_2803, AV274_2405, AV274_1843, AV274_2241, AV274_2009, AV274_1975, AV274_1985, AV274_1102, AV274_1809, AV274_1717, AV274_1320, AV274_0491, AV274_0472, AV274_1306, AV274_1100, AV274_0153, AV274_0100, AV274_0567
Formation of the ternary complex, and subsequently, the 43S complex: AV274_2445, AV274_6314, AV274_6074, AV274_6385, AV274_5757, AV274_1507, AV274_0217, AV274_1742, AV274_5182, AV274_3082, AV274_3737, AV274_3720, AV274_4524, AV274_2787, AV274_3697, AV274_3500, AV274_3557, AV274_2577, AV274_1843, AV274_2009, AV274_1985, AV274_1809, AV274_0472, AV274_1306, AV274_1100, AV274_0567
Mixed, incl. Coenzyme A biosynthesis, and ChREBP activates metabolic gene expression: AV274_5549, AV274_5557, AV274_5922, AV274_3838, AV274_3315, AV274_2113
Domain in homologues of a S. cerevisiae phosphatidylinositol transfer protein (Sec14p), and Cytidylyltransferase-like: AV274_5702, AV274_4228, AV274_4699, AV274_3359, AV274_3048
Mixed, incl. Alcohol binding, and Cyclin PHO80-like: AV274_6540, AV274_6168, AV274_5828, AV274_6241, AV274_6515, AV274_1900, AV274_5147, AV274_5995, AV274_4933, AV274_4713, AV274_4775, AV274_4555, AV274_0155, AV274_4187, AV274_3322, AV274_4068, AV274_3618, AV274_2527, AV274_2247, AV274_2978, AV274_2041, AV274_2338, AV274_1961, AV274_2135, AV274_1845, AV274_1522, AV274_1318, AV274_0849, AV274_0384, AV274_0553, AV274_0180
Mixed, incl. Cyclin PHO80-like, and Thiamine metabolic process: AV274_6168, AV274_5828, AV274_6241, AV274_6515, AV274_1900, AV274_5147, AV274_5995, AV274_4933, AV274_4555, AV274_0155, AV274_4187, AV274_4068, AV274_3618, AV274_2527, AV274_2247, AV274_2338, AV274_1961, AV274_2135, AV274_1845, AV274_1522, AV274_1318, AV274_0849, AV274_0384, AV274_0553
Mixed, incl. Thiamine metabolic process, and Calcineurin-like phosphoesterase: AV274_5828, AV274_6241, AV274_1900, AV274_5995, AV274_4933, AV274_4555, AV274_0155, AV274_3618, AV274_2527, AV274_2247, AV274_1961, AV274_2135, AV274_1845, AV274_1522, AV274_1318, AV274_0384, AV274_0553
Thiamine metabolic process, and Phosphomethylpyrimidine kinase: AV274_4933, AV274_4555, AV274_1961, AV274_1845, AV274_1522, AV274_0553
Cytosolic small ribosomal subunit, and Formation of the ternary complex, and subsequently, the 43S complex: AV274_2445, AV274_6074, AV274_6385, AV274_5757, AV274_1507, AV274_0217, AV274_5182, AV274_3082, AV274_3737, AV274_4524, AV274_2787, AV274_3697, AV274_3557, AV274_2577, AV274_2009, AV274_1985, AV274_1809, AV274_0472, AV274_1306, AV274_1100, AV274_0567
Mixed, incl. Calcineurin-like phosphoesterase, and CorA, cytoplasmic domain: AV274_5995, AV274_0155, AV274_3618, AV274_2527, AV274_2135, AV274_1318, AV274_0384
Cyclin PHO80-like, and SPX domain: AV274_6168, AV274_6515, AV274_5147, AV274_4187, AV274_0849
Phospholipase B, and Inositol hexakisphosphate binding: AV274_6540, AV274_4775, AV274_3322, AV274_2978, AV274_2041, AV274_0180
Mixed, incl. Cytosolic small ribosomal subunit, and Ribosomal protein S8: AV274_2445, AV274_6074, AV274_6385, AV274_5757, AV274_0217, AV274_3082, AV274_3737, AV274_4524, AV274_2787, AV274_3557, AV274_2577, AV274_2009, AV274_1985, AV274_1809, AV274_0472, AV274_1100
Homologous recombination, and Resolution of AP sites via the multiple-nucleotide patch replacement pathway: AV274_5978, AV274_6449, AV274_5787, AV274_5735, AV274_5552, AV274_6541, AV274_6059, AV274_5172, FEN1, AV274_4702, AV274_5617, AV274_5635, AV274_4663, AV274_5229, AV274_4353, AV274_4923, AV274_4911, AV274_3611, AV274_3519, AV274_4225, AV274_3317, AV274_3910, AV274_2972, AV274_3602, AV274_3655, AV274_3603, AV274_3496, AV274_2633, AV274_3248, AV274_2264, AV274_3235, AV274_2883, AV274_3165, AV274_1924, AV274_1798, AV274_1666, AV274_2429, AV274_2317, AV274_1444, AV274_2293, AV274_2298, AV274_1406, AV274_2093, AV274_1967, AV274_1716, AV274_2115, AV274_0941, AV274_1992, AV274_1548, AV274_1703, AV274_1279, AV274_1366, AV274_0279, AV274_0182, AV274_0144
Homologous recombination, and Checkpoint clamp complex: AV274_5978, AV274_6449, AV274_5787, AV274_5552, AV274_6541, AV274_6059, AV274_5172, AV274_4702, AV274_5617, AV274_5635, AV274_4663, AV274_5229, AV274_4911, AV274_3611, AV274_3519, AV274_3317, AV274_3910, AV274_3655, AV274_3603, AV274_3496, AV274_2633, AV274_3248, AV274_2264, AV274_3235, AV274_2883, AV274_1798, AV274_1666, AV274_2429, AV274_2317, AV274_1444, AV274_2293, AV274_2093, AV274_1716, AV274_2115, AV274_0941, AV274_1992, AV274_1548, AV274_1703, AV274_1279, AV274_1366, AV274_0279, AV274_0182, AV274_0144
Homologous DNA Pairing and Strand Exchange, and Homologous recombination: AV274_5978, AV274_5552, AV274_6541, AV274_6059, AV274_5172, AV274_4702, AV274_5617, AV274_5635, AV274_5229, AV274_4911, AV274_3611, AV274_3519, AV274_3317, AV274_3655, AV274_3603, AV274_3496, AV274_2633, AV274_3248, AV274_2264, AV274_3235, AV274_2883, AV274_1798, AV274_1666, AV274_2429, AV274_2317, AV274_2293, AV274_2093, AV274_1716, AV274_2115, AV274_0941, AV274_1992, AV274_1548, AV274_1279, AV274_1366, AV274_0279, AV274_0182, AV274_0144
Homologous DNA Pairing and Strand Exchange, and Sensing of DNA Double Strand Breaks: AV274_5978, AV274_5552, AV274_6541, AV274_6059, AV274_5172, AV274_4702, AV274_5617, AV274_5229, AV274_4911, AV274_3317, AV274_3603, AV274_3496, AV274_2633, AV274_3248, AV274_2264, AV274_3235, AV274_1798, AV274_2429, AV274_2317, AV274_2293, AV274_2093, AV274_2115, AV274_0941, AV274_1548, AV274_1366, AV274_0182, AV274_0144
Mixed, incl. Homologous DNA Pairing and Strand Exchange, and Sensing of DNA Double Strand Breaks: AV274_5978, AV274_6541, AV274_5172, AV274_5617, AV274_4911, AV274_3317, AV274_3603, AV274_3496, AV274_2633, AV274_3248, AV274_2264, AV274_3235, AV274_1798, AV274_2429, AV274_2317, AV274_2293, AV274_2093, AV274_2115, AV274_0941, AV274_1366, AV274_0182, AV274_0144
HDR through Single Strand Annealing (SSA), and Sensing of DNA Double Strand Breaks: AV274_5978, AV274_6541, AV274_5172, AV274_4911, AV274_3603, AV274_3496, AV274_2633, AV274_3248, AV274_1798, AV274_2429, AV274_2293, AV274_2093, AV274_2115, AV274_0941, AV274_1366, AV274_0144
HDR through Single Strand Annealing (SSA): AV274_5978, AV274_6541, AV274_3248, AV274_2429, AV274_2115, AV274_0941, AV274_1366
